A KEGG organism pathway
Organism: Leguminivora glycinivorella (soybean pod borer) (Eukaryotes > Animals > Insects > Lepidoptera)
The steps and any description are KEGG's general ones. This genome's genes are matched to them by orthology.

Reaction sequence 1
(1) L-Glutamate => 4-Aminobutanoate. L-Glutamate <=> 4-Aminobutanoate + CO2 (R00261, EC 4.1.1.15). Catalysed by glutamate decarboxylase: Gad1 (125238880).
(2) 4-Aminobutanoate <=> Succinate semialdehyde. 4-Aminobutanoate + 2-Oxoglutarate <=> Succinate semialdehyde + L-Glutamate (R01648, EC 2.6.1.19). Catalysed by 4-aminobutyrate aminotransferase / (S)-3-amino-2-methylpropionate transaminase: 125227797, 125227798.
(3) Succinate semialdehyde => Succinate. Succinate semialdehyde + NAD+ + H2O <=> Succinate + NADH + H+ (R00713, EC 1.2.1.24). Catalysed by succinate-semialdehyde dehydrogenase: Ssadh (125229710).

Further reactions
  L-Glutamate <=> Ammonia + 2-Oxoglutarate. L-Glutamate + NAD+ + H2O <=> 2-Oxoglutarate + Ammonia + NADH + H+ (R00243, EC 1.4.1.3). Catalysed by glutamate dehydrogenase (NAD(P)+): Gdh (125236922), 125237137.
  L-Glutamine + 2-Oxoglutarate => L-Glutamate. 2 L-Glutamate + NAD+ <=> L-Glutamine + 2-Oxoglutarate + NADH + H+ (R00093, EC 1.4.1.14). Catalysed by glutamate synthase (NADH): Gogat (125226678).
  L-Glutamate <=> Ammonia + 2-Oxoglutarate. L-Glutamate + NADP+ + H2O <=> 2-Oxoglutarate + Ammonia + NADPH + H+ (R00248, EC 1.4.1.3). Catalysed by glutamate dehydrogenase (NAD(P)+): Gdh, 125237137.
  L-Glutamate => L-Glutamine. ATP + L-Glutamate + Ammonia <=> ADP + Orthophosphate + L-Glutamine (R00253, EC 6.3.1.2). Catalysed by glutamine synthetase: 125226120, 125226381, 125228330, 125228386, 125240952.
  L-Glutamine => Ammonia + L-Glutamate. L-Glutamine + H2O <=> L-Glutamate + Ammonia (R00256, EC 3.5.1.2, 6.3.5.5). Catalysed by glutaminase: GLS (125225425); carbamoyl-phosphate synthase / aspartate carbamoyltransferase / dihydroorotase: rudimentary (125227837).
  L-Glutamine => Carbamoyl phosphate. 2 ATP + L-Glutamine + HCO3- + H2O <=> 2 ADP + Orthophosphate + L-Glutamate + Carbamoyl phosphate (R00575, EC 6.3.5.5). Catalysed by carbamoyl-phosphate synthase / aspartate carbamoyltransferase / dihydroorotase: rudimentary.
  2-Oxoglutaramate => 2-Oxoglutarate. 2-Oxoglutaramate + H2O <=> 2-Oxoglutarate + Ammonia (R00269, EC 3.5.1.3). Catalysed by omega-amidase: 125234140.
  L-Glutamine => D-Glucosamine 6-phosphate. L-Glutamine + D-Fructose 6-phosphate <=> L-Glutamate + D-Glucosamine 6-phosphate (R00768, EC 2.6.1.16). Catalysed by glutamine---fructose-6-phosphate transaminase (isomerizing): 125240702.
  L-Glutamine => 5-Phosphoribosylamine. 5-Phosphoribosylamine + Diphosphate + L-Glutamate <=> L-Glutamine + 5-Phospho-alpha-D-ribose 1-diphosphate + H2O (R01072, EC 2.4.2.14). Catalysed by amidophosphoribosyltransferase: 125241628.
  (S)-1-Pyrroline-5-carboxylate <=> L-Glutamate. (S)-1-Pyrroline-5-carboxylate + NAD+ + 2 H2O <=> L-Glutamate + NADH + H+ (R00707, EC 1.2.1.88). Catalysed by 1-pyrroline-5-carboxylate dehydrogenase: P5CDh1 (125241320).
  (S)-1-Pyrroline-5-carboxylate <=> L-Glutamate. (S)-1-Pyrroline-5-carboxylate + NADP+ + 2 H2O <=> L-Glutamate + NADPH + H+ (R00708, EC 1.2.1.88). Catalysed by 1-pyrroline-5-carboxylate dehydrogenase: P5CDh1.
  L-Alanine <=> Pyruvate. L-Alanine + 2-Oxoglutarate <=> Pyruvate + L-Glutamate (R00258, EC 2.6.1.2). Catalysed by alanine transaminase: 125231596, 125231860, 125232007.
  L-Alanine => Pyruvate. L-Alanine + Glyoxylate <=> Pyruvate + Glycine (R00369, EC 2.6.1.44). Catalysed by alanine-glyoxylate transaminase / (R)-3-amino-2-methylpropionate-pyruvate transaminase: 125231733; alanine-glyoxylate transaminase / serine-glyoxylate transaminase / serine-pyruvate transaminase: Agxt (125230608), 125237785, 125237840.
  2-Oxosuccinamate => Oxaloacetate. 2-Oxosuccinamate + H2O <=> Oxaloacetate + Ammonia (R00348, EC 3.5.1.3). Catalysed by omega-amidase: 125234140.
  L-Aspartate <=> Oxaloacetate. L-Aspartate + 2-Oxoglutarate <=> Oxaloacetate + L-Glutamate (R00355, EC 2.6.1.1). Catalysed by aspartate aminotransferase, cytoplasmic: Got1 (125240696); aspartate aminotransferase, mitochondrial: Got2 (125227261).
  D-Aspartate => Oxaloacetate. D-Aspartate + H2O + Oxygen <=> Oxaloacetate + Ammonia + Hydrogen peroxide (R00359, EC 1.4.3.1). Catalysed by D-aspartate oxidase: Daao1 (125237190).
  L-Asparagine => L-Aspartate. L-Asparagine + H2O <=> L-Aspartate + Ammonia (R00485, EC 3.5.1.1). Catalysed by L-asparaginase / beta-aspartyl-peptidase: 125233062.
  L-Aspartate <=> L-Asparagine. ATP + L-Aspartate + L-Glutamine + H2O <=> AMP + Diphosphate + L-Asparagine + L-Glutamate (R00578, EC 6.3.5.4). Catalysed by asparagine synthase (glutamine-hydrolysing): AsnS (125229440).
  L-Aspartate => N6-(1,2-Dicarboxyethyl)-AMP. GTP + IMP + L-Aspartate <=> GDP + Orthophosphate + N6-(1,2-Dicarboxyethyl)-AMP (R01135, EC 6.3.4.4). Catalysed by adenylosuccinate synthase: Adss (125232549).
  N6-(1,2-Dicarboxyethyl)-AMP => Fumarate. N6-(1,2-Dicarboxyethyl)-AMP <=> Fumarate + AMP (R01083, EC 4.3.2.2). Catalysed by adenylosuccinate lyase: Adsl (125233412).
  L-Aspartate => N-Carbamoyl-L-aspartate. Carbamoyl phosphate + L-Aspartate <=> Orthophosphate + N-Carbamoyl-L-aspartate (R01397, EC 2.1.3.2). Catalysed by carbamoyl-phosphate synthase / aspartate carbamoyltransferase / dihydroorotase: rudimentary.
  L-Aspartate => N-(L-Arginino)succinate. ATP + L-Citrulline + L-Aspartate <=> AMP + Diphosphate + N-(L-Arginino)succinate (R01954, EC 6.3.4.5). Catalysed by argininosuccinate synthase: Ass (125240428).
  N-(L-Arginino)succinate => Fumarate. N-(L-Arginino)succinate <=> Fumarate + L-Arginine (R01086, EC 4.3.2.1). Catalysed by argininosuccinate lyase: Argl (125227976).

The pathway described above: Alanine, aspartate and glutamate metabolism - Leguminivora glycinivorella (soybean pod borer)
KEGG pathway lgly00250
Class: Metabolism > Amino acid metabolism

Modules complete in this genome
  GABA (gamma-Aminobutyrate) shunt (M00027)
